# Protein modification > lipidation > glycophosphatidylinositol (GPI) anchor addition > GPI pre-assembly > phosphoethanolamine transferase-II (PIG-F)

Organism: Digitaria exilis
Source: MapMan bin assignment (PLAZA 5.0)

Genes assigned to this bin (1):
- Dexi9B01G0047690

Identifier: 18.3.4.1.7
Parent bin: Protein modification > lipidation > glycophosphatidylinositol (GPI) anchor addition > GPI pre-assembly
